Methane metabolism in Bacteroides sartorii (metagenomic species pangenome msp_0971)
Subsystem of Gut microbiome atlas model msp_0971, a genome-scale metabolic model of Bacteroides sartorii (metagenomic species pangenome msp_0971). It holds 6 reactions.
The model file names no subsystems; reactions are grouped by the subsystem or pathway that their identifiers have in BiGG, VMH, KEGG or MetaCyc, so a group may be only a fragment of its pathway.

1. S-Formylglutathione hydrolase, EC 3.1.2.12
   H2O + S-Formylglutathione => GSH + Formate + H+  (cytosol)

2. rxn07849, EC 1.2.99.5
   H2O + Formylmethanofuran <=> Formate + Methanofuran  (cytosol)

3. rxn03644, EC 5.-.-.-
   D-arabino-6-Phospho-hex-3-ulose <=> D-fructose-6-phosphate  (cytosol)

4. ATP:D-fructose-6-phosphate 1-phosphotransferase, EC 2.7.1.11
   ATP + D-fructose-6-phosphate => ADP + D-fructose-1,6-bisphosphate  (cytosol)

5. D-Fructose-1,6-bisphosphate 1-phosphohydrolase, EC 3.1.3.11
   H2O + D-fructose-1,6-bisphosphate => Phosphate + H+ + D-fructose-6-phosphate  (cytosol)

6. D-Fructose-1,6-bisphosphate D-glyceraldehyde-3-phosphate-lyase, EC 4.1.2.13
   D-fructose-1,6-bisphosphate <=> Glycerone-phosphate + Glyceraldehyde3-phosphate  (cytosol)